Organism: Gallus gallus

Receptors in cell-cell communication lists:
NRP1 (Neuropilin-1): listed by ConnectomeDB2025; inferred from the human pair; PMID 15695515

Ligand: FGFR1
Protein name: Fibroblast growth factor receptor 1